Lipoic acid metabolism - Halioxenophilus aromaticivorans
KEGG pathway haro00785
Organism: Halioxenophilus aromaticivorans (Prokaryotes > Bacteria > other Gammaproteobacteria > Halioxenophilus)
Projected from a reference pathway through KEGG orthologs, so not all of it need apply to this organism.
Only part of this genome's gene assignments is listed here.
Class: Metabolism > Metabolism of cofactors and vitamins

Lipoic acid biosynthesis, plants and bacteria, octanoyl-ACP => dihydrolipoyl-E2/H (module M00881, complete in this genome):
1. Octanoyl-[acp] => [Lipoyl-carrier protein E2]-N6-octanoyl-L-lysine. Octanoyl-[acp] + Lipoyl-carrier protein E2 <=> [Lipoyl-carrier protein E2]-N6-octanoyl-L-lysine + Acyl-carrier protein (R12427, EC 2.3.1.181). Catalysed by lipoyl(octanoyl) transferase: lipB (R50071_06530).
2. [Lipoyl-carrier protein E2]-N6-octanoyl-L-lysine => Enzyme N6-(dihydrolipoyl)lysine. [Lipoyl-carrier protein E2]-N6-octanoyl-L-lysine + [Fe-S] cluster scaffold protein carrying a [4Fe-4S]2+ cluster + 2 S-Adenosyl-L-methionine + 2 Reduced [2Fe-2S] ferredoxin + 8 H+ <=> Enzyme N6-(dihydrolipoyl)lysine + [Fe-S] cluster scaffold protein + 2 Hydrogen sulfide + 4 Fe2+ + 2 L-Methionine + 2 5'-Deoxyadenosine + 2 Oxidized [2Fe-2S] ferredoxin (R12423, EC 2.8.1.8). Catalysed by lipoyl synthase: lipA (R50071_06540).
3. From the substrate of step 1: Octanoyl-[acp] => [Glycine cleavage system H]-N6-octanoyl-L-lysine. Octanoyl-[acp] + Glycine cleavage system H <=> [Glycine cleavage system H]-N6-octanoyl-L-lysine + Acyl-carrier protein (R12428, EC 2.3.1.181). Catalysed by lipoyl(octanoyl) transferase: lipB.
4. [Glycine cleavage system H]-N6-octanoyl-L-lysine => Dihydrolipoylprotein. [Glycine cleavage system H]-N6-octanoyl-L-lysine + [Fe-S] cluster scaffold protein carrying a [4Fe-4S]2+ cluster + 2 S-Adenosyl-L-methionine + 2 Reduced [2Fe-2S] ferredoxin + 8 H+ <=> Dihydrolipoylprotein + [Fe-S] cluster scaffold protein + 2 Hydrogen sulfide + 4 Fe2+ + 2 L-Methionine + 2 5'-Deoxyadenosine + 2 Oxidized [2Fe-2S] ferredoxin (R12424, EC 2.8.1.8). Catalysed by lipoyl synthase: lipA.

Glycine cleavage system (module M00621, complete in this genome):
1. Glycine + Lipoylprotein <=> [Protein]-S8-aminomethyldihydrolipoyllysine + CO2 (R03425, EC 1.4.4.2). Catalysed by glycine cleavage system P protein (glycine dehydrogenase): gcvP (R50071_49250).
2. [Protein]-S8-aminomethyldihydrolipoyllysine + Tetrahydrofolate <=> Dihydrolipoylprotein + 5,10-Methylenetetrahydrofolate + Ammonia (R04125, EC 2.1.2.10). Catalysed by glycine cleavage system T protein (aminomethyltransferase): gcvT (R50071_49240).
3. Dihydrolipoylprotein <=> Lipoylprotein. Dihydrolipoylprotein + NAD+ <=> Lipoylprotein + NADH + H+ (R03815, EC 1.8.1.4). Catalysed by dihydrolipoyl dehydrogenase: lpdA_1 (R50071_32450), lpdA_2 (R50071_35420).
4. From the substrate of step 2: Glycine + Tetrahydrofolate => Ammonia + 5,10-Methylenetetrahydrofolate. Glycine + Tetrahydrofolate + NAD+ <=> 5,10-Methylenetetrahydrofolate + Ammonia + CO2 + NADH + H+ (R01221, EC 1.4.1.27). Catalysed by glycine cleavage system P protein (glycine dehydrogenase): gcvP; dihydrolipoyl dehydrogenase: lpdA_1, lpdA_2; glycine cleavage system T protein (aminomethyltransferase): gcvT; glycine cleavage system H protein: gcvH (R50071_43360).

Further reactions:
  Pyruvate + Thiamin diphosphate => 2-(alpha-Hydroxyethyl)thiamine diphosphate. Pyruvate + Thiamin diphosphate <=> 2-(alpha-Hydroxyethyl)thiamine diphosphate + CO2 (R00014, EC 1.2.4.1). Catalysed by pyruvate dehydrogenase E1 component: aceE (R50071_18750).
  2-(alpha-Hydroxyethyl)thiamine diphosphate + Enzyme N6-(lipoyl)lysine <=> [Dihydrolipoyllysine-residue acetyltransferase] S-acetyldihydrolipoyllysine + Thiamin diphosphate (R03270, EC 1.2.4.1). Catalysed by pyruvate dehydrogenase E1 component: aceE.
  Enzyme N6-(dihydrolipoyl)lysine <=> Enzyme N6-(lipoyl)lysine. Enzyme N6-(dihydrolipoyl)lysine + NAD+ <=> Enzyme N6-(lipoyl)lysine + NADH + H+ (R07618, EC 1.8.1.4). Catalysed by dihydrolipoyl dehydrogenase: lpdA_1, lpdA_2.
  Links Thiamin diphosphate + 3-Methyl-2-oxobutanoic acid and 2-Methyl-1-hydroxypropyl-ThPP. 3-Methyl-2-oxobutanoic acid + Thiamin diphosphate <=> 2-Methyl-1-hydroxypropyl-ThPP + CO2 (R07599, EC 1.2.4.4). Catalysed by 2-oxoisovalerate dehydrogenase E1 component: R50071_29930.
  Links 2-Methyl-1-hydroxypropyl-ThPP + Enzyme N6-(lipoyl)lysine and Thiamin diphosphate + [Dihydrolipoyllysine-residue (2-methylpropanoyl)transferase] S-(2-methylpropanoyl)dihydrolipoyllysine. 2-Methyl-1-hydroxypropyl-ThPP + Enzyme N6-(lipoyl)lysine <=> [Dihydrolipoyllysine-residue (2-methylpropanoyl)transferase] S-(2-methylpropanoyl)dihydrolipoyllysine + Thiamin diphosphate (R07600, EC 1.2.4.4). Catalysed by 2-oxoisovalerate dehydrogenase E1 component: R50071_29930.
  Links Thiamin diphosphate + 4-Methyl-2-oxopentanoate and 3-Methyl-1-hydroxybutyl-ThPP. 4-Methyl-2-oxopentanoate + Thiamin diphosphate <=> 3-Methyl-1-hydroxybutyl-ThPP + CO2 (R07601, EC 1.2.4.4). Catalysed by 2-oxoisovalerate dehydrogenase E1 component: R50071_29930.
  Links 3-Methyl-1-hydroxybutyl-ThPP + Enzyme N6-(lipoyl)lysine and Thiamin diphosphate + [Dihydrolipoyllysine-residue (2-methylpropanoyl)transferase] S-(3-methylbutanoyl)dihydrolipoyllysine. 3-Methyl-1-hydroxybutyl-ThPP + Enzyme N6-(lipoyl)lysine <=> [Dihydrolipoyllysine-residue (2-methylpropanoyl)transferase] S-(3-methylbutanoyl)dihydrolipoyllysine + Thiamin diphosphate (R07602, EC 1.2.4.4). Catalysed by 2-oxoisovalerate dehydrogenase E1 component: R50071_29930.
  Links Thiamin diphosphate + (S)-3-Methyl-2-oxopentanoic acid and 2-Methyl-1-hydroxybutyl-ThPP. (S)-3-Methyl-2-oxopentanoic acid + Thiamin diphosphate <=> 2-Methyl-1-hydroxybutyl-ThPP + CO2 (R07603, EC 1.2.4.4). Catalysed by 2-oxoisovalerate dehydrogenase E1 component: R50071_29930.
  Links 2-Methyl-1-hydroxybutyl-ThPP + Enzyme N6-(lipoyl)lysine and Thiamin diphosphate + [Dihydrolipoyllysine-residue (2-methylpropanoyl)transferase] S-(2-methylbutanoyl)dihydrolipoyllysine. 2-Methyl-1-hydroxybutyl-ThPP + Enzyme N6-(lipoyl)lysine <=> [Dihydrolipoyllysine-residue (2-methylpropanoyl)transferase] S-(2-methylbutanoyl)dihydrolipoyllysine + Thiamin diphosphate (R07604, EC 1.2.4.4). Catalysed by 2-oxoisovalerate dehydrogenase E1 component: R50071_29930.
  [Dihydrolipoyllysine-residue succinyltransferase] S-glutaryldihydrolipoyllysine => Enzyme N6-(dihydrolipoyl)lysine + Glutaryl-CoA. Glutaryl-CoA + Enzyme N6-(dihydrolipoyl)lysine <=> CoA + [Dihydrolipoyllysine-residue succinyltransferase] S-glutaryldihydrolipoyllysine (R02571, EC 2.3.1.61). Catalysed by 2-oxoglutarate dehydrogenase E2 component (dihydrolipoamide succinyltransferase): odhB (R50071_32460).
  [Dihydrolipoyllysine-residue succinyltransferase] S-succinyldihydrolipoyllysine => Succinyl-CoA + Enzyme N6-(dihydrolipoyl)lysine. Succinyl-CoA + Enzyme N6-(dihydrolipoyl)lysine <=> CoA + [Dihydrolipoyllysine-residue succinyltransferase] S-succinyldihydrolipoyllysine (R02570, EC 2.3.1.61). Catalysed by 2-oxoglutarate dehydrogenase E2 component (dihydrolipoamide succinyltransferase): odhB.

Modules complete in this genome:
  Glycine cleavage system (M00621)
  Lipoic acid biosynthesis, plants and bacteria, octanoyl-ACP => dihydrolipoyl-E2/H (M00881)
